MapMan bin: secondary metabolism > isoprenoids > non-mevalonate pathway > DXS
Species: Eucalyptus grandis
Database: MapMan bin assignment (MapMan 3, Phytozome 201)
Identifier: 16.1.1.1
Parent bin: secondary metabolism > isoprenoids > non-mevalonate pathway

Genes assigned to this bin (1):
- LOC104437068 (probable 1-deoxy-D-xylulose-5-phosphate synthase, chloroplastic)
